Organism: Populus trichocarpa
Source: PlantGSEA

Genes (1):
Potri.003G201200

Gene list: KEGG_INTRON-BINDING_PROTEIN_AQUARIUS
intron-binding protein aquarius
